Pathway: Galactose metabolism - Turicibacter sanguinis
KEGG pathway tsg00052
Organism: Turicibacter sanguinis (Prokaryotes > Bacteria > other Bacillota > Turicibacter)
Genes are placed on KEGG's reference pathway by orthology. The organism may not use every step.
Class: Metabolism > Carbohydrate metabolism

[Galactose degradation, Leloir pathway, galactose => alpha-D-glucose-1P (module M00632, complete in this genome)]
Step 1: D-Galactose <=> alpha-D-Galactose (R10619, EC 5.1.3.3). Catalysed by aldose 1-epimerase: HLK68_08745.
Step 2: alpha-D-Galactose => alpha-D-Galactose 1-phosphate. ATP + alpha-D-Galactose <=> ADP + alpha-D-Galactose 1-phosphate (R01092, EC 2.7.1.6). Catalysed by galactokinase: HLK68_08755.
Step 3: alpha-D-Galactose 1-phosphate + UDP-glucose <=> UDP-alpha-D-galactose + D-Glucose 1-phosphate. UDP-glucose + alpha-D-Galactose 1-phosphate <=> D-Glucose 1-phosphate + UDP-alpha-D-galactose (R00955, EC 2.7.7.12). Catalysed by UDPglucose--hexose-1-phosphate uridylyltransferase: galT (HLK68_08760).
Step 4: UDP-alpha-D-galactose <=> UDP-glucose. UDP-glucose <=> UDP-alpha-D-galactose (R00291, EC 5.1.3.2). Catalysed by UDP-glucose 4-epimerase: galE (HLK68_06805), galE (HLK68_08765), galE (HLK68_10820).

[Further reactions]
  D-Tagatose 6-phosphate <=> D-Tagatose 1,6-bisphosphate. D-Tagatose 6-phosphate + ATP <=> D-Tagatose 1,6-bisphosphate + ADP (R03236, EC 2.7.1.11). Catalysed by 6-phosphofructokinase 1: pfkA (HLK68_01140).
  D-Tagatose 1,6-bisphosphate <=> Glycerone phosphate + D-Glyceraldehyde 3-phosphate (R01069, EC 4.1.2.40). Catalysed by tagatose 1,6-diphosphate aldolase GatY/KbaY: HLK68_10140.
  D-Tagatose 6-phosphate <=> D-Tagatose 1,6-bisphosphate. CTP + D-Tagatose 6-phosphate <=> CDP + D-Tagatose 1,6-bisphosphate (R03237, EC 2.7.1.11). Catalysed by 6-phosphofructokinase 1: pfkA.
  D-Tagatose 6-phosphate <=> D-Tagatose 1,6-bisphosphate. UTP + D-Tagatose 6-phosphate <=> UDP + D-Tagatose 1,6-bisphosphate (R03238, EC 2.7.1.11). Catalysed by 6-phosphofructokinase 1: pfkA.
  D-Tagatose 6-phosphate <=> D-Tagatose 1,6-bisphosphate. ITP + D-Tagatose 6-phosphate <=> IDP + D-Tagatose 1,6-bisphosphate (R03239, EC 2.7.1.11). Catalysed by 6-phosphofructokinase 1: pfkA.
  Lactose => alpha-D-Glucose + D-Galactose. Lactose + H2O <=> alpha-D-Glucose + D-Galactose (R01678, EC 3.2.1.23). Catalysed by beta-galactosidase: HLK68_01675, HLK68_08710, HLK68_08715.
  alpha-D-Glucose <=> alpha-D-Glucose 6-phosphate. ATP + alpha-D-Glucose <=> ADP + alpha-D-Glucose 6-phosphate (R01786, EC 2.7.1.2). Catalysed by glucokinase: HLK68_02575, HLK68_04685, HLK68_10550.
  Galactan => D-Galactose. Galactan + H2O <=> D-Galactose + Galactan (R01105, EC 3.2.1.23). Catalysed by beta-galactosidase: HLK68_01675, HLK68_08710, HLK68_08715; beta-galactosidase: HLK68_02435, HLK68_11255.
  alpha-D-Galactosyl-(1->3)-1D-myo-inositol <=> D-Galactose + myo-Inositol. alpha-D-Galactosyl-(1->3)-1D-myo-inositol + H2O <=> myo-Inositol + D-Galactose (R01194, EC 3.2.1.22). Catalysed by alpha-galactosidase: HLK68_08680; alpha-galactosidase: HLK68_07420, HLK68_08685.
  Raffinose => Sucrose. Raffinose + H2O <=> D-Galactose + Sucrose (R01103, EC 3.2.1.22). Catalysed by alpha-galactosidase: HLK68_08680; alpha-galactosidase: HLK68_07420, HLK68_08685.
  Sucrose => D-Glucose + D-Fructose. Sucrose + H2O <=> D-Fructose + D-Glucose (R00801, EC 3.2.1.10, 3.2.1.20, 3.2.1.26). Catalysed by oligo-1,6-glucosidase: HLK68_06710, HLK68_11880; alpha-glucosidase: HLK68_07875, HLK68_11840; beta-fructofuranosidase: HLK68_05940, HLK68_08625, HLK68_09240.
  Raffinose => Melibiose. Raffinose + H2O <=> Melibiose + D-Fructose (R02410, EC 3.2.1.26). Catalysed by beta-fructofuranosidase: HLK68_05940, HLK68_08625, HLK68_09240.
  Melibiose => D-Galactose + D-Glucose. Melibiose + H2O <=> D-Galactose + D-Glucose (R01101, EC 3.2.1.22). Catalysed by alpha-galactosidase: HLK68_08680; alpha-galactosidase: HLK68_07420, HLK68_08685.
  Stachyose => D-Galactose + Raffinose. Stachyose + H2O <=> Raffinose + D-Galactose (R03634, EC 3.2.1.22). Catalysed by alpha-galactosidase: HLK68_08680; alpha-galactosidase: HLK68_07420, HLK68_08685.
  Stachyose => D-Gal alpha 1->6D-Gal alpha 1->6D-Glucose. Stachyose + H2O <=> D-Gal alpha 1->6D-Gal alpha 1->6D-Glucose + D-Fructose (R03635, EC 3.2.1.26). Catalysed by beta-fructofuranosidase: HLK68_05940, HLK68_08625, HLK68_09240.
  D-Gal alpha 1->6D-Gal alpha 1->6D-Glucose => Melibiose + D-Galactose. D-Gal alpha 1->6D-Gal alpha 1->6D-Glucose + H2O <=> D-Galactose + Melibiose (R05549, EC 3.2.1.22). Catalysed by alpha-galactosidase: HLK68_08680; alpha-galactosidase: HLK68_07420, HLK68_08685.
  D-Glucose 1-phosphate <=> UDP-glucose. UTP + D-Glucose 1-phosphate <=> Diphosphate + UDP-glucose (R00289, EC 2.7.7.9). Catalysed by UTP--glucose-1-phosphate uridylyltransferase: galU (HLK68_01730), galU (HLK68_01900), galU (HLK68_03905).
  D-Glucose 1-phosphate <=> alpha-D-Glucose 6-phosphate (R00959, EC 5.4.2.2). Catalysed by phosphoglucomutase: HLK68_08475.
  3-beta-D-Galactosyl-sn-glycerol <=> Glycerol + D-Galactose. 3-beta-D-Galactosyl-sn-glycerol + H2O <=> D-Galactose + Glycerol (R01104, EC 3.2.1.22). Catalysed by alpha-galactosidase: HLK68_08680; alpha-galactosidase: HLK68_07420, HLK68_08685.
  Epimelibiose <=> D-Mannose + D-Galactose. Epimelibiose + H2O <=> D-Mannose + D-Galactose (R01329, EC 3.2.1.22). Catalysed by alpha-galactosidase: HLK68_08680; alpha-galactosidase: HLK68_07420, HLK68_08685.
  Melibiitol <=> D-Sorbitol + D-Galactose. Melibiitol + H2O <=> D-Sorbitol + D-Galactose (R02926, EC 3.2.1.22). Catalysed by alpha-galactosidase: HLK68_08680; alpha-galactosidase: HLK68_07420, HLK68_08685.
  N-Acetyl-D-galactosamine => N-Acetyl-D-galactosamine 6-phosphate. N-Acetyl-D-galactosamine + Protein N(pi)-phospho-L-histidine <=> N-Acetyl-D-galactosamine 6-phosphate + Protein histidine (R08366, EC 2.7.1.-). Catalysed by N-acetylgalactosamine PTS system EIIA component: HLK68_12265; N-acetylgalactosamine PTS system EIIB component: agaB (HLK68_12270); N-acetylgalactosamine PTS system EIIC component: HLK68_12275; N-acetylgalactosamine PTS system EIID component: HLK68_12280.
  D-Galactosamine 6-phosphate => D-Tagatose 6-phosphate. D-Galactosamine 6-phosphate + H2O <=> D-Tagatose 6-phosphate + Ammonia (R08365, EC 3.5.99.-). Catalysed by D-galactosamine 6-phosphate deaminase/isomerase: HLK68_10135.
  D-Galactosamine => D-Galactosamine 6-phosphate. D-Galactosamine + Protein N(pi)-phospho-L-histidine <=> D-Galactosamine 6-phosphate + Protein histidine (R08367, EC 2.7.1.-). Catalysed by N-acetylgalactosamine PTS system EIIA component: HLK68_12265.

[Modules complete in this genome]
  Galactose degradation, Leloir pathway, galactose => alpha-D-glucose-1P (M00632)
  UDP-Gal biosynthesis, Gal => UDP-Gal (M00554)
